L-proline degradation into L-glutamate in Pseudidiomarina marina

Class: Amino-acid degradation. Proteins placed by automatic annotation (unreviewed entries).

Sub-pathway: L-glutamate from L-proline
Step 2 of 2: L-glutamate gamma-semialdehyde dehydrogenase (EC 1.2.1.88); proline dehydrogenase (EC 1.5.5.2). Genes: CWI76_00200 (A0A432YIE8)
  L-glutamate 5-semialdehyde + NAD(+) + H2O = L-glutamate + NADH + 2 H(+) [RHEA:30235]
  L-proline + a quinone = (S)-1-pyrroline-5-carboxylate + a quinol + H(+) [RHEA:23784]
